# Photosynthesis > photophosphorylation > photosystem II > photosynthetic acclimation > non-photochemical quenching (NPQ)

Organism: Oryza sativa Kitaake
Source: MapMan bin assignment (PLAZA 5.0)

Photosynthesis > photophosphorylation > photosystem II > photosynthetic acclimation > non-photochemical quenching (NPQ) > qE/qZ-type quenching (9):
- OsKitaake04g147500
- OsKitaake02g155600
- OsKitaake01g414400
- OsKitaake03g300800
- OsKitaake08g089700
- OsKitaake04g101000
- OsKitaake08g071500
- OsKitaake04g320200
- OsKitaake08g014200

Photosynthesis > photophosphorylation > photosystem II > photosynthetic acclimation > non-photochemical quenching (NPQ) > qH-type antenna quenching (3):
OsKitaake04g270100 OsKitaake03g154400 OsKitaake03g181600

Identifier: 1.1.1.5.3
Parent bin: Photosynthesis > photophosphorylation > photosystem II > photosynthetic acclimation
Child terms with annotated genes: Photosynthesis > photophosphorylation > photosystem II > photosynthetic acclimation > non-photochemical quenching (NPQ) > qE/qZ-type quenching (9); Photosynthesis > photophosphorylation > photosystem II > photosynthetic acclimation > non-photochemical quenching (NPQ) > qH-type antenna quenching (3)
